# Protein modification > phosphorylation > protein serine/threonine phosphatase superfamily

Organism: Secale cereale
Source: MapMan bin assignment (PLAZA 5.0)

Protein modification > phosphorylation > protein serine/threonine phosphatase superfamily > PPP Fe-Zn-dependent phosphatase families (56):
GWHGASIY015673 GWHGASIY040081 GWHGASIY010776 GWHGASIY020117 GWHGASIY018859 GWHGASIY005117 GWHGASIY041176 GWHGASIY011101 GWHGASIY037784 GWHGASIY009412 GWHGASIY020277 GWHGASIY004873 GWHGASIY001274 GWHGASIY026900 GWHGASIY020516 GWHGASIY013968 GWHGASIY021588 GWHGASIY043836 GWHGASIY027596 GWHGASIY004495 GWHGASIY001363 GWHGASIY018149 GWHGASIY025710 GWHGASIY036982 GWHGASIY001271
GWHGASIY036649 GWHGASIY033686 GWHGASIY036650 GWHGASIY038514 GWHGASIY031809 GWHGASIY018184 GWHGASIY029232 GWHGASIY034393 GWHGASIY039495 GWHGASIY009406 GWHGASIY001378 GWHGASIY042632 GWHGASIY014314 GWHGASIY033176 GWHGASIY040026 GWHGASIY026902 GWHGASIY001097 GWHGASIY014869 GWHGASIY015675 GWHGASIY028090 GWHGASIY001873 GWHGASIY001095 GWHGASIY015105 GWHGASIY034290 GWHGASIY025777
GWHGASIY031776 GWHGASIY025778 GWHGASIY024284 GWHGASIY009783 GWHGASIY001822 GWHGASIY031629

Protein modification > phosphorylation > protein serine/threonine phosphatase superfamily > PPM/PP2C Mn/Mg-dependent phosphatase families (87):
- GWHGASIY031853
- GWHGASIY040802
- GWHGASIY029533
- GWHGASIY008850
- GWHGASIY022612
- GWHGASIY010631
- GWHGASIY010527
- GWHGASIY031403
- GWHGASIY015023
- GWHGASIY015385
- GWHGASIY038836
- GWHGASIY032010
- GWHGASIY037293
- GWHGASIY031126
- GWHGASIY038060
- GWHGASIY022605
- GWHGASIY043363
- GWHGASIY002498
- GWHGASIY014940
- GWHGASIY042873
- GWHGASIY006624
- GWHGASIY031186
- GWHGASIY015523
- GWHGASIY008049
- GWHGASIY003113
- GWHGASIY042003
- GWHGASIY005509
- GWHGASIY022606
- GWHGASIY039266
- GWHGASIY008971
- GWHGASIY007756
- GWHGASIY020397
- GWHGASIY005724
- GWHGASIY019803
- GWHGASIY002545
- GWHGASIY008554
- GWHGASIY000981
- GWHGASIY021400
- GWHGASIY028307
- GWHGASIY010948
- GWHGASIY024771
- GWHGASIY016632
- GWHGASIY040374
- GWHGASIY035720
- GWHGASIY026599
- GWHGASIY002581
- GWHGASIY035719
- GWHGASIY018797
- GWHGASIY003121
- GWHGASIY042384
- GWHGASIY022614
- GWHGASIY042566
- GWHGASIY005264
- GWHGASIY002943
- GWHGASIY039949
- GWHGASIY033922
- GWHGASIY006160
- GWHGASIY031817
- GWHGASIY031810
- GWHGASIY003118
- GWHGASIY032536
- GWHGASIY015545
- GWHGASIY000314
- GWHGASIY007978
- GWHGASIY019796
- GWHGASIY006322
- GWHGASIY022613
- GWHGASIY005461
- GWHGASIY019819
- GWHGASIY030343
- GWHGASIY032532
- GWHGASIY041174
- GWHGASIY003122
- GWHGASIY020547
- GWHGASIY002582
- GWHGASIY009110
- GWHGASIY039630
- GWHGASIY027925
- GWHGASIY036439
- GWHGASIY024729
- GWHGASIY004558
- GWHGASIY005663
- GWHGASIY029898
- GWHGASIY002542
- GWHGASIY038519
- GWHGASIY005677
- GWHGASIY025524

Identifier: 18.4.25
Parent bin: Protein modification > phosphorylation
Child terms with annotated genes: Protein modification > phosphorylation > protein serine/threonine phosphatase superfamily > PPP Fe-Zn-dependent phosphatase families (56); Protein modification > phosphorylation > protein serine/threonine phosphatase superfamily > PPM/PP2C Mn/Mg-dependent phosphatase families (87)
